One subsystem of Minicystis-rosea (paromita98/RECONSTRUCTION-OF-GENOME-SCALE-METABOLIC-MODEL), a genome-scale metabolic model of Minicystis rosea: 57 reactions and 1 gene.

1. 3-sn-phosphatidate phosphohydrolase, EC 3.1.3.4
   H2O + Sphinganine 1-phosphate -> Phosphate + Sphinganine  (cytosol)
   KEGG R06520; MetaNetX MNXR104280

2. 3-sn-phosphatidate phosphohydrolase, EC 3.1.3.4
   H2O + Sphingosine 1-phosphate -> H+ + Phosphate + Sphingoid  (cytosol)
   KEGG R06521; MetaNetX MNXR110318

3. 3-sn-phosphatidate phosphohydrolase, EC 3.1.3.4
   H2O + Ceramide phosphate -> H+ + Phosphate + Ceramide  (cytosol)
   KEGG R06522; MetaNetX MNXR110319

4. 1-Alkyl-2-acyl-sn-glycero-3-phosphate phosphohydrolase, EC 3.1.3.4
   H2O + 2-Acyl-1-alkyl-sn-glycero-3-phosphate -> H+ + Phosphate + 1-Alkyl-2-acylglycerol  (cytosol)
   KEGG R04162; MetaNetX MNXR108700

5. rxn07266, EC 2.7.8.2, 2.7.8.16
   CDPcholine + 1-Alkyl-2-acylglycerol <-> H+ + CMP + 1-Radyl-2-acyl-sn-glycero-3-phosphocholine  (cytosol)
   MetaNetX MNXR95531

6. CDP-choline:1-alkyl-2-acetylglycerol cholinephosphotransferase, EC 2.7.8.2, 2.7.8.16
   CDPcholine + 1-Alkyl-2-acetyl-sn-glycerol <-> H+ + CMP + 2-Acetyl-1-alkyl-sn-glycero-3-phosphocholine  (cytosol)
   KEGG R04321; MetaNetX MNXR108810

7. phosphatidate phosphatase, EC 3.1.3.4
   H2O + (2R)-2,3-bis(hexadecanoyloxy)propyl phosphate -> Phosphate + (2S)-3-hydroxypropane-1,2-diyl dihexadecanoate  (cytosol)

8. CDP-choline:1,2-diacyl-sn-glycerol cholinephosphotransferase, EC 2.7.8.2, 2.7.8.16
   CDPcholine + 1,2-Diacyl-sn-glycerol -> H+ + CMP + Lecithin  (cytosol)
   KEGG R01321; MetaNetX MNXR106923

9. 1,2-Diacyl-sn-glycerol 3-phosphate phosphohydrolase, EC 3.1.3.4
   H2O + 1,2-diacyl-sn-glycerol 3-phosphate -> H+ + Phosphate + 1,2-Diacyl-sn-glycerol  (cytosol)
   KEGG R02239; MetaNetX MNXR107398

10. CMP-N-trimethyl-2-aminoethylphosphonate:1,2-diacylglycerol cholinephosphotransferase, EC 2.7.8.2, 2.7.8.16
   CMP-2-trimethylaminoethylphosphonate + 1,2-Diacyl-sn-glycerol <-> H+ + CMP + Diacylglyceryl-2-trimethylaminoethylphosphonate  (cytosol)
   KEGG R04922; MetaNetX MNXR109221

11. Acyl-CoA:2-acyl-sn-glycerol-3-phosphate O-acyltransferase, EC 2.3.1.51
   Acyl-CoA + 2-Acyl-sn-glycerol 3-phosphate -> H+ + CoA + 1,2-diacyl-sn-glycerol 3-phosphate  (cytosol)
   KEGG R02242; MetaNetX MNXR107401

12. Acyl-CoA:sn-glycerol-3-phosphate 2-O-acyltransferase, EC 2.3.1.15
   Glycerol-3-phosphate + Acyl-CoA -> CoA + 2-Acyl-sn-glycerol 3-phosphate  (cytosol)
   Genes: NZ_CP016211_1_11702411_11704309
   KEGG R06872; MetaNetX MNXR110603

13. 1-tetradecanoyl-sn-glycerol 3-phosphate O-acyltransferase (n-C12:0), EC 2.3.1.51
   H+ + Dodecanoyl-ACP + 1-dodecanoyl-sn-glycerol 3-phosphate -> ACP + 1,2-didodecanoyl-sn-glycerol 3-phosphate  (cytosol)

14. 1-tetradecanoyl-sn-glycerol 3-phosphate O-acyltransferase (n-C14:0), EC 2.3.1.51
   H+ + Myristoyl-ACP + 1-tetradecanoyl-sn-glycerol 3-phosphate <-> ACP + 1,2-ditetradecanoyl-sn-glycerol 3-phosphate  (cytosol)
   MetaNetX MNXR120588

15. glycerol-3-phosphate acyltransferase (C14:0), EC 2.3.1.15
   Glycerol-3-phosphate + Myristoyl-ACP <-> ACP + 1-tetradecanoyl-sn-glycerol 3-phosphate  (cytosol)
   Genes: NZ_CP016211_1_11702411_11704309
   MetaNetX MNXR120583

16. myristoyl-1-acylglycerol-3-phosphate O-acyltransferase, EC 2.3.1.51
   H+ + Myristoyl-CoA + 1-tetradecanoyl-sn-glycerol 3-phosphate -> CoA + 1,2-ditetradecanoyl-sn-glycerol 3-phosphate  (cytosol)
   MetaNetX MNXR120587

17. Phosphatidate phosphatase (n-C14:0), EC 3.1.3.4
   H2O + 1,2-ditetradecanoyl-sn-glycerol 3-phosphate -> H+ + Phosphate + 1,2-Diacyl-sn-glycerol ditetradecanoyl  (cytosol)

18. Phosphatidate phosphatase (n-C12:0), EC 3.1.3.4
   H2O + 1,2-didodecanoyl-sn-glycerol 3-phosphate -> H+ + Phosphate + 1,2-Diacyl-sn-glycerol didodecanoyl  (cytosol)

19. 1-tetradec-7-enoyl-sn-glycerol 3-phosphate O-acyltransferase (n-C14:1), EC 2.3.1.51
   Tetradecenoyl-ACP + 1-tetradec-7-enoyl-sn-glycerol 3-phosphate -> ACP + 1,2-ditetradec-7-enoyl-sn-glycerol 3-phosphate  (cytosol)

20. Phosphatidate phosphatase (n-C14:1), EC 3.1.3.4
   H2O + 1,2-ditetradec-7-enoyl-sn-glycerol 3-phosphate -> H+ + Phosphate + 1,2-Diacyl-sn-glycerol ditetradec-7-enoyl  (cytosol)

21. 1-hexadecanoyl-sn-glycerol 3-phosphate O-acyltransferase (n-C16:0), EC 2.3.1.51
   Palmitoyl-ACP + 1-hexadecanoyl-sn-glycerol 3-phosphate -> ACP + 1,2-dihexadecanoyl-sn-glycerol 3-phosphate  (cytosol)

22. Phosphatidate phosphatase (n-C16:0), EC 3.1.3.4
   H2O + 1,2-dihexadecanoyl-sn-glycerol 3-phosphate -> H+ + Phosphate + 1,2-Diacyl-sn-glycerol dihexadecanoyl  (cytosol)

23. 1-hexadec-7-enoyl-sn-glycerol 3-phosphate O-acyltransferase (n-C16:1), EC 2.3.1.51
   Hexadecenoyl-ACP + 1-hexadec-9-enoyl-sn-glycerol 3-phosphate -> ACP + 1,2-dihexadec-9-enoyl-sn-glycerol 3-phosphate  (cytosol)

24. Phosphatidate phosphatase (n-C16:1), EC 3.1.3.4
   H2O + 1,2-dihexadec-9-enoyl-sn-glycerol 3-phosphate -> H+ + Phosphate + 1,2-Diacyl-sn-glycerol dihexadec-9-enoyl  (cytosol)

25. 1-octadecanoyl-sn-glycerol 3-phosphate O-acyltransferase (n-C18:0), EC 2.3.1.51
   H+ + Octadecanoyl-ACP + 1-octadecanoyl-sn-glycerol 3-phosphate -> ACP + 1,2-dioctadecanoyl-sn-glycerol 3-phosphate  (cytosol)

26. Phosphatidate phosphatase (n-C18:0), EC 3.1.3.4
   H2O + 1,2-dioctadecanoyl-sn-glycerol 3-phosphate -> H+ + Phosphate + 1,2-Diacyl-sn-glycerol dioctadecanoyl  (cytosol)

27. 1-octadec-7-enoyl-sn-glycerol 3-phosphate O-acyltransferase (n-C18:1), EC 2.3.1.51
   Octadecenoyl-ACP + 1-octadec-11-enoyl-sn-glycerol 3-phosphate -> ACP + 1,2-dioctadec-11-enoyl-sn-glycerol 3-phosphate  (cytosol)

28. Phosphatidate phosphatase (n-C18:1), EC 3.1.3.4
   H2O + 1,2-dioctadec-11-enoyl-sn-glycerol 3-phosphate -> H+ + Phosphate + 1,2-Diacyl-sn-glycerol dioctadec-11-enoyl  (cytosol)

29. glycerol-3-phosphate acyltransferase (C12:0), EC 2.3.1.15
   Glycerol-3-phosphate + Dodecanoyl-ACP -> ACP + 1-dodecanoyl-sn-glycerol 3-phosphate  (cytosol)
   Genes: NZ_CP016211_1_11702411_11704309

30. glycerol-3-phosphate acyltransferase (C14:1), EC 2.3.1.15
   H+ + Glycerol-3-phosphate + Tetradecenoyl-ACP -> ACP + 1-tetradec-7-enoyl-sn-glycerol 3-phosphate  (cytosol)
   Genes: NZ_CP016211_1_11702411_11704309

31. glycerol-3-phosphate acyltransferase (C16:0), EC 2.3.1.15
   H+ + Glycerol-3-phosphate + Palmitoyl-ACP -> ACP + 1-hexadecanoyl-sn-glycerol 3-phosphate  (cytosol)
   Genes: NZ_CP016211_1_11702411_11704309

32. glycerol-3-phosphate: acyl-coa acyltransferase (16:0), EC 2.3.1.15
   CoA + 1-hexadecanoyl-sn-glycerol 3-phosphate -> H+ + Glycerol-3-phosphate + Palmitoyl-CoA  (cytosol)
   Genes: NZ_CP016211_1_11702411_11704309

33. glycerol-3-phosphate acyltransferase (C16:1), EC 2.3.1.15
   H+ + Glycerol-3-phosphate + Hexadecenoyl-ACP -> ACP + 1-hexadec-9-enoyl-sn-glycerol 3-phosphate  (cytosol)
   Genes: NZ_CP016211_1_11702411_11704309

34. glycerol-3-phosphate acyltransferase (C18:0), EC 2.3.1.15
   Glycerol-3-phosphate + Octadecanoyl-ACP -> ACP + 1-octadecanoyl-sn-glycerol 3-phosphate  (cytosol)
   Genes: NZ_CP016211_1_11702411_11704309

35. stearoyl-1-acylglycerol-3-phosphate O-acyltransferase, EC 2.3.1.51
   H+ + strcoa + 1-octadecanoyl-sn-glycerol 3-phosphate -> CoA + 1,2-dioctadecanoyl-sn-glycerol 3-phosphate  (cytosol)

36. glycerol-3-phosphate acyltransferase (C18:1), EC 2.3.1.15
   H+ + Glycerol-3-phosphate + Octadecenoyl-ACP -> ACP + 1-octadec-11-enoyl-sn-glycerol 3-phosphate  (cytosol)
   Genes: NZ_CP016211_1_11702411_11704309

37. myristoyl-glycerol-3-phosphate O-acyltransferase, EC 2.3.1.15
   Glycerol-3-phosphate + Myristoyl-CoA -> CoA + 1-tetradecanoyl-sn-glycerol 3-phosphate  (cytosol)
   Genes: NZ_CP016211_1_11702411_11704309

38. acyl-CoA:sn-glycerol-3-phosphate 1-O-acyltransferase, EC 2.3.1.15
   Glycerol-3-phosphate + strcoa -> CoA + 1-octadecanoyl-sn-glycerol 3-phosphate  (cytosol)
   Genes: NZ_CP016211_1_11702411_11704309

39. isoheptadecanoyl-glycerol-3-phosphate O-acyltransferase, EC 2.3.1.15
   Glycerol-3-phosphate + fa11coa -> CoA + 1-isoheptadecanoyl-sn-glycerol 3-phosphate  (cytosol)
   Genes: NZ_CP016211_1_11702411_11704309

40. isoheptadecanoyl-1-acylglycerol-3-phosphate O-acyltransferase, EC 2.3.1.51
   fa11coa + 1-isoheptadecanoyl-sn-glycerol 3-phosphate -> H+ + CoA + 1,2-diisoheptadecanoyl-sn-glycerol 3-phosphate  (cytosol)

41. isoheptadecanoyl-phosphatidic acid phosphatase, EC 3.1.3.4
   H2O + 1,2-diisoheptadecanoyl-sn-glycerol 3-phosphate -> H+ + Phosphate + 1,2-Diisoheptadecanoyl-sn-glycerol  (cytosol)

42. anteisoheptadecanoyl-glycerol-3-phosphate O-acyltransferase, EC 2.3.1.15
   Glycerol-3-phosphate + fa12coa -> CoA + 1-anteisoheptadecanoyl-sn-glycerol 3-phosphate  (cytosol)
   Genes: NZ_CP016211_1_11702411_11704309

43. anteisoheptadecanoyl-1-acylglycerol-3-phosphate O-acyltransferase, EC 2.3.1.51
   fa12coa + 1-anteisoheptadecanoyl-sn-glycerol 3-phosphate -> H+ + CoA + 1,2-dianteisoheptadecanoyl-sn-glycerol 3-phosphate  (cytosol)

44. anteisoheptadecanoyl-phosphatidic acid phosphatase, EC 3.1.3.4
   H2O + 1,2-dianteisoheptadecanoyl-sn-glycerol 3-phosphate -> H+ + Phosphate + 1,2-Dianteisoheptadecanoyl-sn-glycerol  (cytosol)

45. isotetradecanoyl-glycerol-3-phosphate O-acyltransferase, EC 2.3.1.15
   Glycerol-3-phosphate + fa1coa -> CoA + 1-isotetradecanoyl-sn-glycerol 3-phosphate  (cytosol)
   Genes: NZ_CP016211_1_11702411_11704309

46. isotetradecanoyl-1-acylglycerol-3-phosphate O-acyltransferase, EC 2.3.1.51
   fa1coa + 1-isotetradecanoyl-sn-glycerol 3-phosphate -> H+ + CoA + 1,2-diisotetradecanoyl-sn-glycerol 3-phosphate  (cytosol)

47. isotetradecanoyl-phosphatidic acid phosphatase, EC 3.1.3.4
   H2O + 1,2-diisotetradecanoyl-sn-glycerol 3-phosphate -> H+ + Phosphate + 1,2-Diisotetradecanoyl-sn-glycerol  (cytosol)

48. isopentadecanoyl-glycerol-3-phosphate O-acyltransferase, EC 2.3.1.15
   Glycerol-3-phosphate + fa3coa -> CoA + 1-isopentadecanoyl-sn-glycerol 3-phosphate  (cytosol)
   Genes: NZ_CP016211_1_11702411_11704309

49. isopentadecanoyl-1-acylglycerol-3-phosphate O-acyltransferase, EC 2.3.1.51
   fa3coa + 1-isopentadecanoyl-sn-glycerol 3-phosphate -> H+ + CoA + 1,2-diisopentadecanoyl-sn-glycerol 3-phosphate  (cytosol)

50. isopentadecanoyl-phosphatidic acid phosphatase, EC 3.1.3.4
   H2O + 1,2-diisopentadecanoyl-sn-glycerol 3-phosphate -> H+ + Phosphate + 1,2-Diisopentadecanoyl-sn-glycerol  (cytosol)

51. anteisopentadecanoyl-glycerol-3-phosphate O-acyltransferase, EC 2.3.1.15
   Glycerol-3-phosphate + fa4coa -> CoA + 1-anteisopentadecanoyl-sn-glycerol 3-phosphate  (cytosol)
   Genes: NZ_CP016211_1_11702411_11704309

52. anteisopentadecanoyl-1-acylglycerol-3-phosphate O-acyltransferase, EC 2.3.1.51
   fa4coa + 1-anteisopentadecanoyl-sn-glycerol 3-phosphate -> H+ + CoA + 1,2-dianteisopentadecanoyl-sn-glycerol 3-phosphate  (cytosol)

53. anteisopentadecanoyl-phosphatidic acid phosphatase, EC 3.1.3.4
   H2O + 1,2-dianteisopentadecanoyl-sn-glycerol 3-phosphate -> H+ + Phosphate + 1,2-Dianteisopentadecanoyl-sn-glycerol  (cytosol)

54. isohexadecanoyl-glycerol-3-phosphate O-acyltransferase, EC 2.3.1.15
   Glycerol-3-phosphate + fa6coa -> CoA + 1-isohexadecanoyl-sn-glycerol 3-phosphate  (cytosol)
   Genes: NZ_CP016211_1_11702411_11704309

55. isohexadecanoyl-1-acylglycerol-3-phosphate O-acyltransferase, EC 2.3.1.51
   fa6coa + 1-isohexadecanoyl-sn-glycerol 3-phosphate -> H+ + CoA + 1,2-diisohexadecanoyl-sn-glycerol 3-phosphate  (cytosol)

56. isohexadecanoyl-phosphatidic acid phosphatase, EC 3.1.3.4
   H2O + 1,2-diisohexadecanoyl-sn-glycerol 3-phosphate -> H+ + Phosphate + 1,2-Diisohexadecanoyl-sn-glycerol  (cytosol)

57. palmitoyl-1-acylglycerol-3-phosphate O-acyltransferase, EC 2.3.1.51
   Palmitoyl-CoA + 1-hexadecanoyl-sn-glycerol 3-phosphate -> CoA + 1,2-dihexadecanoyl-sn-glycerol 3-phosphate  (cytosol)

Subsystem: palmitoyl ethanolamide biosynthesis